Organism: Helianthus annuus
Source: MapMan bin assignment (PLAZA 5.0)

Genes assigned to this bin (2):
- HanXRQChr16g0513361
- HanXRQChr10g0296691

MapMan bin: Cytoskeleton organisation > microfilament network > actin polymerisation > actin capping protein heterodimer > component alpha
Identifier: 20.2.2.7.1
Parent bin: Cytoskeleton organisation > microfilament network > actin polymerisation > actin capping protein heterodimer
